Organism: Kalanchoe laxiflora
Source: KlaxifloraCyc enzyme list, placed on PMN pathways by enzyme name (computationally predicted pathway/genome database)

Steps:
1. α-amyrin + NADPH + dioxygen + H+ => uvaol + NADP+ + H2O (EC 1.14.13)
   enzyme: beta-amyrin 28-monooxygenase, encoded by Kalax.0903s0008, Kalax.0220s0056, Kalax.0220s0057, Kalax.0220s0058, Kalax.0118s0009, Kalax.0064s0051, Kalax.0064s0052, Kalax.0081s0060, Kalax.0047s0051, Kalax.0702s0005, Kalax.0043s0118, Kalax.0085s0029, Kalax.0096s0063, Kalax.0745s0003, Kalax.0065s0015
2. uvaol + NADPH + dioxygen + H+ => ursolic aldehyde + NADP+ + 2 H2O (EC 1.14.19)
   enzyme: beta-amyrin 28-monooxygenase, encoded by Kalax.0903s0008, Kalax.0220s0056, Kalax.0220s0057, Kalax.0220s0058, Kalax.0118s0009, Kalax.0064s0051, Kalax.0064s0052, Kalax.0081s0060, Kalax.0047s0051, Kalax.0702s0005, Kalax.0043s0118, Kalax.0085s0029, Kalax.0096s0063, Kalax.0745s0003, Kalax.0065s0015
3. ursolic aldehyde + NADPH + dioxygen + H+ => ursolate + NADP+ + H2O (EC 1.14.13)
   enzyme: beta-amyrin 28-monooxygenase, encoded by Kalax.0903s0008, Kalax.0220s0056, Kalax.0220s0057, Kalax.0220s0058, Kalax.0118s0009, Kalax.0064s0051, Kalax.0064s0052, Kalax.0081s0060, Kalax.0047s0051, Kalax.0702s0005, Kalax.0043s0118, Kalax.0085s0029, Kalax.0096s0063, Kalax.0745s0003, Kalax.0065s0015

Genes (15): Kalax.0903s0008, Kalax.0220s0056, Kalax.0220s0057, Kalax.0220s0058, Kalax.0118s0009, Kalax.0064s0051, Kalax.0064s0052, Kalax.0081s0060, Kalax.0047s0051, Kalax.0702s0005, Kalax.0043s0118, Kalax.0085s0029, Kalax.0096s0063, Kalax.0745s0003, Kalax.0065s0015

The pathway described above is: ursolate biosynthesis

Identifier: PWY-7068
Pathway class: Triterpenoid Biosynthesis
Linked pathways: α-amyrin -> α-amyrin biosynthesis
Evidence in the reference record: computational

Summary (from the reference record of this pathway):
Ursolate is a pentacyclic triterpenoic acid that occurs naturally in many plants. As many other triterpenoids ursolate (ursolic acid) has been reported to exhibit a variety of pharmacological effects such as antibacterial and cytotoxic activity [PMID 18835348], preventing and treatment of various cancers [PMID 22427843] [PMID 22549898], anti-human immunodeficiency virus (HIV) activities [PMID 19520182] and is considered as potential anti-Alzheimer's disease therapeutic [PMID 22430119]. The cyclization of 2,3-oxidosqualene to form α-amyrin in this pathway is catalyzed by a oxidosqualene cyclase (α-amyrin synthase) (see epoxysqualene biosynthesis). A microsomal cytochrome P450-dependent oxidase (CYP716A12) catalyzes a series of oxidation reactions at C-28 of the α-amyrin backbone which results in the formation of ursolate through the intermediates uvaol and probably ursolic aldehyde. The multifunctional α-amyrin 28-oxidase (CYP716A12) was not only able to carry out the three sequential oxidation steps from α-amyrin towards ursolate but was also found to catalyze the three-step-oxidation of both lupeol to form betulinate (acting as lupeol 28-oxidase, see betulinate biosynthesis) and β-amyrin to biosynthesize oleanolate (acting as β-amyrin 28-oxidase, see oleanolate biosynthesis) [PMID 22039103]. Besides the multifunctional Medicago lupeol 28-oxidase another cytochrome P450-dependent oxidase (CYP716A15) has been identified in Vitis vinifera through coexpression analysis and shown to catalyze the same series of oxidations on C-28 of the α-amyrin core structure to form ursolate [PMID 22039103]. Such multifunctional cytochrome P450's functionalizing substrate backbones with a series of oxidative steps have also been reported in the formation of another triterpenoid, i.e. glycyrrhetinate (see glycyrrhetinate biosynthesis) where β-amyrin 11-oxidase (CYP88D6) and 11-oxo-β-amyrin 30-oxidase (CYP72A154) have been shown to carry out a sequential two (on C-11) and three-step substrate oxidation (on C-30), respectively [PMID 18779566] [PMID 22128119].
